Protein pupylation in Micromonospora inaquosa

Class: Protein modification. Proteins placed by automatic annotation (unreviewed entries).

Other members. Genes: pafA (DLJ59_03685, A0A3N9X1S9)
